Pathway: Glycosphingolipid biosynthesis - ganglio series - Triticum aestivum (bread wheat)
KEGG pathway taes00604
Organism: Triticum aestivum (bread wheat) (Eukaryotes > Plants > Monocots > Grass family)
Projected from a reference pathway through KEGG orthologs, so not all of it need apply to this organism.
Class: Metabolism > Glycan biosynthesis and metabolism

## Reactions
  GM1 => GM2. GM1 + H2O <=> GM2 + D-Galactose (R06010, EC 3.2.1.23). Catalysed by beta-galactosidase: 123064876, 123142395, 123182804.
  GM2 => GM3. GM2 + H2O <=> GM3 + N-Acetyl-D-galactosamine (R06004, EC 3.2.1.52). Catalysed by hexosaminidase: 123041089, 123049096, 123055958, 123062898, 123071757, 123080086, 123092947, 123098218, 123105862, 123133269, 123180066, 123182032, 123185045, 123187816.
